Pathway: Streptomycin biosynthesis - Amycolatopsis keratiniphila
KEGG pathway aoi00521
Organism: Amycolatopsis keratiniphila (Prokaryotes > Bacteria > Actinomycetota > Amycolatopsis)
Derived from the reference map by orthology, which does not show that the pathway is active here.
Class: Metabolism > Biosynthesis of other secondary metabolites

dTDP-L-Rha biosynthesis, Glc-1P => dTDP-L-Rha (module M00793, complete in this genome)
1) D-Glucose 1-phosphate => dTDP-glucose. dTTP + D-Glucose 1-phosphate <=> Diphosphate + dTDP-glucose (R02328, EC 2.7.7.24). Catalysed by glucose-1-phosphate thymidylyltransferase: rfbA (AORI_0586).
2) dTDP-glucose => dTDP-4-oxo-6-deoxy-D-glucose. dTDP-glucose <=> dTDP-4-oxo-6-deoxy-D-glucose + H2O (R06513, EC 4.2.1.46). Catalysed by dTDP-glucose 4,6-dehydratase: rfbB (AORI_0991), rfbB (AORI_3188).
3) dTDP-4-oxo-6-deoxy-D-glucose <=> dTDP-4-dehydro-beta-L-rhamnose (R06514, EC 5.1.3.13). Catalysed by dTDP-4-dehydrorhamnose 3,5-epimerase: rfbC (AORI_0570).
4) dTDP-4-dehydro-beta-L-rhamnose => dTDP-L-rhamnose. dTDP-L-rhamnose + NADP+ <=> dTDP-4-dehydro-beta-L-rhamnose + NADPH + H+ (R02777, EC 1.1.1.133). Catalysed by dTDP-4-dehydrorhamnose reductase: rfbD (AORI_0992).

Further reactions
  D-Glucose 6-phosphate <=> 1D-myo-Inositol 3-phosphate (R07324, EC 5.5.1.4). Catalysed by myo-inositol-1-phosphate synthase: AORI_8030, AORI_1388.
  1D-myo-Inositol 3-phosphate => myo-Inositol. 1D-myo-Inositol 3-phosphate + H2O <=> myo-Inositol + Orthophosphate (R01187, EC 3.1.3.25). Catalysed by myo-inositol-1(or 4)-monophosphatase: suhB (AORI_2585), suhB (AORI_1322), suhB (AORI_0512).
  myo-Inositol => 2,4,6/3,5-Pentahydroxycyclohexanone. myo-Inositol + NAD+ <=> 2,4,6/3,5-Pentahydroxycyclohexanone + NADH + H+ (R01183, EC 1.1.1.18). Catalysed by myo-inositol 2-dehydrogenase / D-chiro-inositol 1-dehydrogenase: iolG (AORI_5988).
  D-Glucose => D-Glucose 6-phosphate. ATP + D-Glucose <=> ADP + D-Glucose 6-phosphate (R00299, EC 2.7.1.2). Catalysed by glucokinase: glk (AORI_1696), glk (AORI_2415).

Modules complete in this genome
  dTDP-L-Rha biosynthesis, Glc-1P => dTDP-L-Rha (M00793)
